NAD(+) biosynthesis in Metabacillus mangrovi

Class: Cofactor biosynthesis. Proteins placed by automatic annotation (unreviewed entries).

Sub-pathway: iminoaspartate from L-aspartate (oxidase route)
Step 1 of 1: L-aspartate oxidase (EC 1.4.3.16). Genes: nadB (GKZ89_06210, A0A7X2S3K7)
  L-aspartate + O2 = iminosuccinate + H2O2 [RHEA:25876]

Sub-pathway: nicotinate D-ribonucleotide from nicotinate
Step 1 of 1: nicotinate phosphoribosyltransferase (EC 6.3.4.21). Genes: GKZ89_14715 (A0A7X2S6P3)
  5-phospho-alpha-D-ribose 1-diphosphate + nicotinate + ATP + H2O = nicotinate beta-D-ribonucleotide + ADP + phosphate + diphosphate [RHEA:36163]

Sub-pathway: quinolinate from L-kynurenine
Step 2 of 3: kynureninase (EC 3.7.1.3). Genes: kynU (GKZ89_09650, A0A7X2V4E0)
  L-kynurenine + H2O = anthranilate + L-alanine + H(+) [RHEA:16813]
  3-hydroxy-L-kynurenine + H2O = 3-hydroxyanthranilate + L-alanine + H(+) [RHEA:25143]

Sub-pathway: quinolinate from iminoaspartate
Step 1 of 1: quinolinate synthase (EC 2.5.1.72). Genes: nadA (GKZ89_06220, A0A7X2S560)
  iminosuccinate + dihydroxyacetone phosphate = quinolinate + phosphate + 2 H2O + H(+) [RHEA:25888]

Sub-pathway: nicotinate D-ribonucleotide from quinolinate
Step 1 of 1: nicotinate-nucleotide diphosphorylase (carboxylating) (EC 2.4.2.19). Genes: nadC (GKZ89_06215, A0A7X2S3T6)
  nicotinate beta-D-ribonucleotide + CO2 + diphosphate = quinolinate + 5-phospho-alpha-D-ribose 1-diphosphate + 2 H(+) [RHEA:12733]

Sub-pathway: deamido-NAD(+) from nicotinate D-ribonucleotide
Step 1 of 1: nicotinate-nucleotide adenylyltransferase (EC 2.7.7.18). Genes: nadD (GKZ89_14710, A0A7X2S7E9), nadD (GKZ89_03700, A0A7X2V3K6)
  nicotinate beta-D-ribonucleotide + ATP + H(+) = deamido-NAD(+) + diphosphate [RHEA:22860]

Sub-pathway: NAD(+) from deamido-NAD(+) (ammonia route)
Step 1 of 1: NAD(+) synthase (EC 6.3.1.5). Genes: nadE (GKZ89_14705, A0A7X2S752)
  deamido-NAD(+) + NH4(+) + ATP = AMP + diphosphate + NAD(+) + H(+) [RHEA:21188]
